Transferases: transferring sulfur-containing groups (EC 2.8) in the metabolic network maranas_iMA945 of Salmonella typhimurium (strain LT2 / SGSC1412 / ATCC 700720)

- Gamma-butyrobetainyl-CoA: carnitine CoA transferase (CRNBTCT): (R)-carnitine + 4-(trimethylamino)butanoyl-CoA <=> Gamma-butyrobetaine + (R)-carnitinyl-CoA [cytoplasm]. Genes: caiB. EC 2.8.3.21
- Cyanide sulfurtransferase (CYANST): thiosulfate + hydrogen cyanide => thiocyanate + 2 H(+) + sulfite [cytoplasm]. Genes: glpE. EC 2.8.1.1
- 3-mercaptopyruvate sulfurtransferase (MCPST/MCPSTr): 2-oxo-3-sulfanylpropanoate + hydrogen cyanide <=> thiocyanate + H(+) + pyruvate [cytoplasm]. Genes: sseA. EC 2.8.1.2
- Crotonobetainyl-CoA: carnitine CoA transferase (CRNCBCT): (R)-carnitine + crotonobetainyl-CoA <=> Crotonobetaine + (R)-carnitinyl-CoA [cytoplasm]. Genes: caiB. EC 2.8.3.21
- Acetyl-CoA:acetoacetyl-CoA transferase (ACACCT): acetyl-CoA + acetoacetate => acetoacetyl-CoA + acetate [cytoplasm]. Genes: STM1357.S. EC 2.8.3.8
